Lysine degradation - Methanogenium sp. S4BF
KEGG pathway mesb00310
Organism: Methanogenium sp. S4BF (Prokaryotes > Archaea > Methanobacteriota > Methanogenium)
Genes are placed on KEGG's reference pathway by orthology. The organism may not use every step.
Class: Metabolism > Amino acid metabolism

Reactions:
- 5-Oxopentanoate <=> Glutarate. 5-Oxopentanoate + NAD+ + H2O <=> Glutarate + NADH + H+ (R02401, EC 1.2.1.20). Catalysed by succinate-semialdehyde dehydrogenase / glutarate-semialdehyde dehydrogenase: L1S32_02920.
- Acetoacetyl-CoA => Acetyl-CoA. 2 Acetyl-CoA <=> CoA + Acetoacetyl-CoA (R00238, EC 2.3.1.9). Catalysed by acetyl-CoA C-acetyltransferase: L1S32_11465.
- L-Lysine <=> D-Lysine (R00460, EC 5.1.1.10). Catalysed by amino-acid racemase: L1S32_00015.
- Enzyme N6-(dihydrolipoyl)lysine => Enzyme N6-(lipoyl)lysine. Enzyme N6-(dihydrolipoyl)lysine + NAD+ <=> Enzyme N6-(lipoyl)lysine + NADH + H+ (R07618, EC 1.8.1.4). Catalysed by dihydrolipoyl dehydrogenase: L1S32_08130.
- L-Lysine <=> (3S)-3,6-Diaminohexanoate (R00461, EC 5.4.3.2). Catalysed by lysine 2,3-aminomutase: ablA (L1S32_06070).
